Organism: Petrotoga mexicana DSM 14811. Proteins placed by automatic annotation (unreviewed entries).

Sub-pathway: L-tryptophan from chorismate
Step 2 of 5: anthranilate phosphoribosyltransferase (EC 2.4.2.18). Genes: trpD (X927_00300, A0A2K1PFE1)
  N-(5-phospho-beta-D-ribosyl)anthranilate + diphosphate = 5-phospho-alpha-D-ribose 1-diphosphate + anthranilate [RHEA:11768]
Step 3 of 5: phosphoribosylanthranilate isomerase (EC 5.3.1.24). Genes: trpF (X927_00310, A0A2K1PFF6)
  N-(5-phospho-beta-D-ribosyl)anthranilate = 1-(2-carboxyphenylamino)-1-deoxy-D-ribulose 5-phosphate [RHEA:21540]
Step 4 of 5: indole-3-glycerol-phosphate synthase (EC 4.1.1.48). Genes: trpC (X927_00305, A0A2K1PFC5)
  1-(2-carboxyphenylamino)-1-deoxy-D-ribulose 5-phosphate + H(+) = (1S,2R)-1-C-(indol-3-yl)glycerol 3-phosphate + CO2 + H2O [RHEA:23476]
Step 5 of 5: tryptophan synthase (EC 4.2.1.20). Genes: trpB (X927_00315, A0A2K1PFE3), trpA (X927_00320, A0A2K1PFS8)
  (1S,2R)-1-C-(indol-3-yl)glycerol 3-phosphate + L-serine = D-glyceraldehyde 3-phosphate + L-tryptophan + H2O [RHEA:10532]

Pathway: L-tryptophan biosynthesis (amino-acid biosynthesis) in Petrotoga mexicana DSM 14811.
